Sulfur relay system - Elizabethkingia bruuniana
KEGG pathway egm04122
Organism: Elizabethkingia bruuniana (Prokaryotes > Bacteria > Bacteroidota > Elizabethkingia)
Projected from a reference pathway through KEGG orthologs, so not all of it need apply to this organism.
Class: Genetic Information Processing > Folding, sorting and degradation

Ubiquitin and ubiquitin-like proteins (Ubls) are signalling messengers that control many cellular functions, such as cell proliferation, apoptosis, and DNA repair. It is suggested that Ub-protein modification evolved from prokaryotic sulfurtransfer systems. Molybdenum cofactor (Moco) and thiamin are sulfur-containing cofactors whose biosynthesis includes a key sulfur transfer step that uses unique sulfur carrier proteins, MoaD and ThiS. Ubiquitin, MoaD, and ThiS are all structurally related proteins whose C-termini are activated through adenylation by homologous E1-like enzymes. s2T biosynthesis may share similar chemistry with Moco and thiamin synthesis. In Saccharomyces cerevisiae, Urm1 and Uba4 function as part of a ubl protein conjugation system, though they have sequence homology to bacterial sulfur-transfer enzymes and the ability to function in sulfur transfer.

Interactions and regulation (reference wiring, genes placed by orthology)
* Key: -> activation, -| inhibition, => induced expression, =| repressed expression, --- binding, -+- dissociation, ..> indirect effect, -/- lost interaction, ... state change.
* AYC65_10055 [iscS] -> AYC65_18885 [TST]
* AYC65_10055 [iscS] -> AYC65_03310 [moeB]/AYC65_07520 [moeZR]
* AYC65_07555 [MOCS2B] --- AYC65_07560 [MOCS2A]

Genes
* AYC65_10055: cysteine desulfurase [K04487; EC 2.8.1.7]
* AYC65_18885: sulfurtransferase [K01011; EC 2.8.1.1, 2.8.1.2]
* AYC65_17905: tRNA(5-methylaminomethyl-2-thiouridylate)-methyltransferase [K00566; EC 2.8.1.13]
* AYC65_07560: molybdopterin synthase sulfur carrier subunit [K21232]
* AYC65_07555: molybdenum cofactor biosynthesis protein MoaE [K03635; EC 2.8.1.12]
* AYC65_07495: cyclic pyranopterin phosphate synthase MoaA [K03639; EC 4.1.99.22]
* AYC65_03310: thiamine biosynthesis protein ThiF [K21029; EC 2.7.7.80]
* AYC65_07520: thiamine biosynthesis protein [K21147; EC 2.7.7.80, 2.7.7.-, 2.8.1.11, 2.8.1.-]
* AYC65_07510: cyclic pyranopterin monophosphate synthase accessory protein [K03637; EC 4.6.1.17]
* AYC65_03280: thiamine biosynthesis protein ThiS [K03154]
